Cellular respiration > tricarboxylic acid cycle > succinyl-CoA ligase heterodimer > subunit alpha
Erigeron canadensis, MapMan bin assignment (PLAZA 5.0)

Identifier: 2.3.5.1
Parent bin: Cellular respiration > tricarboxylic acid cycle > succinyl-CoA ligase heterodimer

Genes assigned to this bin (1):
- ECA246G4989
